MapMan bin: Photosynthesis > photophosphorylation > chlororespiration
Species: Vaccinium macrocarpon
Database: MapMan bin assignment (PLAZA 5.0)
Identifier: 1.1.8
Parent bin: Photosynthesis > photophosphorylation
Child terms with annotated genes: Photosynthesis > photophosphorylation > chlororespiration > NADH dehydrogenase-like (NDH) complex (32); Photosynthesis > photophosphorylation > chlororespiration > non-heme diiron quinol oxidase (PTOX) (1)

Photosynthesis > photophosphorylation > chlororespiration > NADH dehydrogenase-like (NDH) complex (32):
- vmacro03525
- vmacro12570
- vmacro12569
- vmacro17341
- vmacro22419
- vmacro05317
- vmacro06722
- vmacro03523
- vmacro06720
- vmacro08105
- vmacro14414
- vmacro18873
- vmacro10452
- vmacro01271
- vmacro10664
- vmacro14656
- vmacro17312
- vmacro17532
- vmacro22393
- vmacro08398
- vmacro02850
- vmacro12914
- vmacro14300
- vmacro10662
- vmacro17338
- vmacro12938
- vmacro22723
- vmacro16983
- vmacro18148
- vmacro09750
- vmacro21890
- vmacro12802

Photosynthesis > photophosphorylation > chlororespiration > non-heme diiron quinol oxidase (PTOX) (1):
- vmacro03656
